Glycine biosynthesis in Emergencia timonensis

Class: Amino-acid biosynthesis. Proteins placed by automatic annotation (unreviewed entries).

Sub-pathway: glycine from L-serine
Step 1 of 1: glycine hydroxymethyltransferase (EC 2.1.2.1). Genes: glyA (DW099_06440, A0A415E346)
  (6R)-5,10-methylene-5,6,7,8-tetrahydrofolate + glycine + H2O = (6S)-5,6,7,8-tetrahydrofolate + L-serine [RHEA:15481]
